Streptomycin biosynthesis - Acholeplasma brassicae
KEGG pathway abra00521
Organism: Acholeplasma brassicae (Prokaryotes > Bacteria > Mycoplasmatota > Acholeplasma)
Genes are placed on KEGG's reference pathway by orthology. The organism may not use every step.
Class: Metabolism > Biosynthesis of other secondary metabolites

Streptomycin is an aminocyclitol-aminoglycoside antibiotic produced by Streptomyces griseus. Streptomycin consists of aminocyclitol (streptidine), 6-deoxyhexose (streptose), and N-methyl-L-glucosamine moieties, which are formed by independent biosynthetic pathways. All of the moieties are derived from D-glucose. The streptidine moiety is synthesized via myo-inositol, which is then oxidized at C-1 and transaminated to give scyllo-inosamine. After phosphorylation, the compound is transamidinated by arginine. The same procedure is repeated at the C-3 position. The streptose moiety is made from D-glucose via a dTDP-glucose pathway. The exact biosynthetic route for the N-methyl-L-glucosamine moiety is unknown, though the biosynthetic gene cluster have been proposed.

## Reactions
  D-Glucose 1-phosphate <=> D-Glucose 6-phosphate (R08639, EC 5.4.2.2). Catalysed by phosphoglucomutase: pgm (BN85308620).
  1D-myo-Inositol 3-phosphate => myo-Inositol. 1D-myo-Inositol 3-phosphate + H2O <=> myo-Inositol + Orthophosphate (R01187, EC 3.1.3.25). Catalysed by myo-inositol-1(or 4)-monophosphatase: BN85301620.
  D-Glucose => D-Glucose 6-phosphate. ATP + D-Glucose <=> ADP + D-Glucose 6-phosphate (R00299, EC 2.7.1.2). Catalysed by glucokinase: BN85302320.
